NAD(+) biosynthesis in Mumia flava

Class: Cofactor biosynthesis. Proteins placed by automatic annotation (unreviewed entries).

Sub-pathway: iminoaspartate from L-aspartate (dehydrogenase route)
Step 1 of 1: aspartate dehydrogenase (EC 1.4.1.21). Genes: nadX (CLV56_1420, A0A2M9BGX9)
  L-aspartate + NADP(+) + H2O = oxaloacetate + NH4(+) + NADPH + H(+) [RHEA:11784]
  L-aspartate + NAD(+) + H2O = oxaloacetate + NH4(+) + NADH + H(+) [RHEA:11788]

Sub-pathway: iminoaspartate from L-aspartate (oxidase route)
Step 1 of 1: L-aspartate oxidase (EC 1.4.3.16). Genes: CLV56_4059 (A0A0B2B1A9)
  L-aspartate + O2 = iminosuccinate + H2O2 [RHEA:25876]

Sub-pathway: nicotinate D-ribonucleotide from nicotinate
Step 1 of 1: nicotinate phosphoribosyltransferase (EC 6.3.4.21). Genes: CLV56_4040 (A0A2M9AR31)
  5-phospho-alpha-D-ribose 1-diphosphate + nicotinate + ATP + H2O = nicotinate beta-D-ribonucleotide + ADP + phosphate + diphosphate [RHEA:36163]

Sub-pathway: quinolinate from L-kynurenine
Step 2 of 3: kynureninase (EC 3.7.1.3). Genes: kynU (CLV56_0462, A0A0B2BH81)
  3-hydroxy-L-kynurenine + H2O = 3-hydroxyanthranilate + L-alanine + H(+) [RHEA:25143]
  L-kynurenine + H2O = anthranilate + L-alanine + H(+) [RHEA:16813]

Sub-pathway: quinolinate from iminoaspartate
Step 1 of 1: quinolinate synthase (EC 2.5.1.72). Genes: nadA (CLV56_4060, A0A0B2B0R7)
  iminosuccinate + dihydroxyacetone phosphate = quinolinate + phosphate + 2 H2O + H(+) [RHEA:25888]

Sub-pathway: nicotinate D-ribonucleotide from quinolinate
Step 1 of 1: nicotinate-nucleotide diphosphorylase (carboxylating) (EC 2.4.2.19). Genes: CLV56_4058 (A0A0B2B0T1)
  nicotinate beta-D-ribonucleotide + CO2 + diphosphate = quinolinate + 5-phospho-alpha-D-ribose 1-diphosphate + 2 H(+) [RHEA:12733]

Sub-pathway: deamido-NAD(+) from nicotinate D-ribonucleotide
Step 1 of 1: nicotinate-nucleotide adenylyltransferase (EC 2.7.7.18). Genes: nadD (CLV56_3493, A0A2M9B7Q9)
  nicotinate beta-D-ribonucleotide + ATP + H(+) = deamido-NAD(+) + diphosphate [RHEA:22860]

Sub-pathway: NAD(+) from deamido-NAD(+) (L-Gln route)
Step 1 of 1: NAD(+) synthase (glutamine-hydrolyzing) (EC 6.3.5.1). Genes: nadE (CLV56_0359, A0A0B2B5W4)
  deamido-NAD(+) + L-glutamine + ATP + H2O = L-glutamate + AMP + diphosphate + NAD(+) + H(+) [RHEA:24384]
